Molybdopterin biosynthesis in Hyalomma excavatum

Class: Cofactor biosynthesis. Proteins placed by automatic annotation (unreviewed entries).

Member: molybdopterin synthase (EC 2.8.1.12). Genes: A0A131XKL1
  2 [molybdopterin-synthase sulfur-carrier protein]-C-terminal-Gly-aminoethanethioate + cyclic pyranopterin phosphate + H2O = molybdopterin + 2 [molybdopterin-synthase sulfur-carrier protein]-C-terminal Gly-Gly + 2 H(+) [RHEA:26333]
Member: molybdopterin molybdotransferase (EC 2.10.1.1); molybdopterin adenylyltransferase (EC 2.7.7.75). Genes: A0A131XF24
  adenylyl-molybdopterin + molybdate = Mo-molybdopterin + AMP + H(+) [RHEA:35047]
  molybdopterin + ATP + H(+) = adenylyl-molybdopterin + diphosphate [RHEA:31331]
Member: cyclic pyranopterin monophosphate synthase (EC 4.6.1.17). Genes: A0A131XGD3
  (8S)-3',8-cyclo-7,8-dihydroguanosine 5'-triphosphate = cyclic pyranopterin phosphate + diphosphate [RHEA:49580]
Other members. Genes: A0A131XI21
